1891097.9 (emmamglass/ProbioticsAndWomensHealth): Nicotinate and nicotinamide metabolism
Organism: Macrococcoides goetzii
16 reactions and 21 genes.
The model file names no subsystems; reactions are grouped by the subsystem or pathway that their identifiers have in BiGG, VMH, KEGG or MetaCyc, so a group may be only a fragment of its pathway.
The model names genes by KEGG entries, such as macr:BHM04_08460. These are probably homologs, not this organism's own genes.

1. L-Aspartate Oxidase, EC 1.4.3.16
   O2 + L-Aspartate -> H2O2 + Iminoaspartate  (cytosol)
   Genes: macr:BHM04_08460

2. Quinolinate Synthase, EC 2.5.1.72
   Glycerone-phosphate + Iminoaspartate -> Quinolinate + 2 H2O + Phosphate + H+  (cytosol)
   Genes: macr:BHM04_08450

3. Rxnbwi-19.X, EC 2.7.1.23
   ATP + NAD <-> NADP + ADP + H+  (cytosol)
   Genes: macr:BHM04_06345

4. NAD diphosphatase, EC 3.6.1.22, 3.6.1.9
   H2O + NAD -> AMP + 2 H+ + Nicotinamide ribonucleotide  (cytosol)
   Genes: tli:Tlie_0772

5. Atp:Nicotinamide-Nucleotide Adenylyltransferase, Nucleus, EC 2.7.7.1, 2.7.7.18
   Nicotinamide ribonucleotide + ATP <-> NAD + PPi  (cytosol)
   Genes: clt:CM240_1495 or smf:Smon_0517 or fmi:F0R74_00780 or mul:MUL_3692 or macr:BHM04_01645 or macr:BHM04_02755

6. ATP:N-ribosylnicotinamide 5'-phosphotransferase, EC 2.7.1.22
   ATP + N-Ribosylnicotinamide <-> ADP + H+ + Nicotinamide ribonucleotide  (cytosol)
   Genes: smf:Smon_0517 or macr:BHM04_01645

7. Nicotinamide ribonucleotide phosphohydrolase, EC 3.1.3.5
   H2O + Nicotinamide ribonucleotide <-> Phosphate + N-Ribosylnicotinamide  (cytosol)
   Genes: eol:Emtol_2776 or macr:BHM04_06755 or bana:BARAN1_0251 or ppol:X809_07520

8. N-Ribosylnicotinamide:orthophosphate ribosyltransferase, EC 2.4.2.1
   N-Ribosylnicotinamide + Phosphate <-> Nicotinamide + H+ + Ribose 1-phosphate  (cytosol)
   Genes: macr:BHM04_09630

9. Nicotinamidase, EC 3.5.1.19, 3.5.1.4
   H2O + Nicotinamide <-> NH3 + Niacin  (cytosol)
   Genes: ncv:NCAV_0434 or tep:TepRe1_1603

10. Nicotinate D-ribonucleoside:orthophosphate ribosyltransferase, EC 2.4.2.1
   Nicotinate D-ribonucleoside + Phosphate <-> Niacin + H+ + Ribose 1-phosphate  (cytosol)
   Genes: macr:BHM04_09630

11. Nicotinate Phosphoribosyltransferase, EC 2.4.2.11
   PPi + Nicotinate ribonucleotide <-> PRPP + Niacin  (cytosol)
   Genes: aaxa:NCTC10138_01451 or macr:BHM04_00415

12. N-ribosylnicotinamide ribohydrolase, EC 3.2.2.-, 3.2.2.1
   H2O + N-Ribosylnicotinamide -> beta-D-Ribofuranose + H+ + Nicotinamide  (cytosol)
   Genes: mcak:MCCS_04040

13. Atp:Nicotinamide-Nucleotide Adenylyltransferase, Nucleus, EC 2.7.7.1, 2.7.7.18
   Nicotinate ribonucleotide + ATP -> Deamido-NAD + PPi  (cytosol)
   Genes: clt:CM240_1495 or smf:Smon_0517 or fmi:F0R74_00780 or mul:MUL_3692 or macr:BHM04_01645 or macr:BHM04_02755

14. Nad(+) Synthetase, EC 6.3.1.5, 6.3.5.1
   ATP + NH3 + Deamido-NAD -> NAD + PPi + AMP + 2 H+  (cytosol)
   Genes: macr:BHM04_00420

15. Deamino-NAD+ nucleotidohydrolase, EC 3.6.1.22, 3.6.1.9
   H2O + Deamido-NAD <-> AMP + 2 H+ + Nicotinate ribonucleotide  (cytosol)
   Genes: tli:Tlie_0772

16. Nicotinate D-ribonucleotide phosphohydrolase, EC 3.1.3.5
   H2O + Nicotinate ribonucleotide -> Phosphate + Nicotinate D-ribonucleoside  (cytosol)
   Genes: eol:Emtol_2776 or macr:BHM04_06755 or bana:BARAN1_0251 or ppol:X809_07520

Genes: macr:BHM04_08450, macr:BHM04_09630, clt:CM240_1495, smf:Smon_0517, fmi:F0R74_00780, mul:MUL_3692, macr:BHM04_01645, macr:BHM04_02755, mcak:MCCS_04040, macr:BHM04_00420, eol:Emtol_2776, macr:BHM04_06755, bana:BARAN1_0251, ppol:X809_07520, macr:BHM04_08460, ncv:NCAV_0434, tep:TepRe1_1603, aaxa:NCTC10138_01451, macr:BHM04_00415, macr:BHM04_06345, tli:Tlie_0772